Lipid A biosynthesis in Desulfococcus multivorans DSM 2059

Genome GCF_002009335.2 (Thermodesulfobacteriota); 9 of 9 orthologous groups present.

- LpxA, Acyl-[acyl carrier protein]--UDP-N-acetylglucosamine O-acyltransferase (COG1043; EC 2.3.1.129): B2D07_RS09360 (WP_020878232.1, 256 aa)
- LpxC, UDP-3-O-acyl-N-acetylglucosamine deacetylase (COG0774; EC 3.5.1.108): B2D07_RS05250 (WP_144016467.1, 305 aa)
- LpxD, UDP-3-O-[3-hydroxymyristoyl] glucosamine N-acyltransferase (COG1044; EC 2.3.1.191): B2D07_RS09350 (WP_020878230.1, 341 aa), B2D07_RS16695 (WP_020875397.1, 218 aa)
- LpxB, Lipid A disaccharide synthetase (COG0763; EC 2.4.1.182): B2D07_RS09370 (WP_020878234.1, 395 aa)
- LpxK, Tetraacyldisaccharide-1-P 4'-kinase (Lipid A 4'-kinase) (COG1663; EC 2.7.1.130): B2D07_RS15090 (WP_020877628.1, 388 aa)
- KdsA, 3-deoxy-D-manno-octulosonic acid (KDO) 8-phosphate synthase (COG2877; EC 2.5.1.55): B2D07_RS04950 (WP_020876959.1, 271 aa)
- KdsB, CMP-2-keto-3-deoxyoctulosonic acid synthetase (COG1212; EC 2.7.7.38): B2D07_RS10125 (WP_020875045.1, 243 aa)
- KdtA, 3-deoxy-D-manno-octulosonic-acid transferase (COG1519; EC 2.4.99.12;EC 2.4.99.13): B2D07_RS09390 (WP_020878238.1, 432 aa), B2D07_RS14390 (WP_020877940.1, 686 aa), B2D07_RS15085 (WP_020877627.1, 431 aa)
- LpxP, Palmitoleoyl-ACP: Kdo2-lipid-IV acyltransferase (COG1560; EC 2.3.1.242): B2D07_RS06650 (WP_020876513.1, 317 aa)
